# DNA damage response > mismatch repair (MMR)

Organism: Marchantia polymorpha
Source: MapMan bin assignment (PLAZA 5.0)

DNA damage response > mismatch repair (MMR) > MSH2-x mismatch repair heterodimer components (4):
Mapoly0042s0086 Mapoly0043s0063 Mapoly0051s0023 Mapoly0120s0004

DNA damage response > mismatch repair (MMR) > MLH1-PMS1 heterodimer (2):
Mapoly0086s0067 Mapoly0103s0058

Identifier: 14.7
Parent bin: DNA damage response
Child terms with annotated genes: DNA damage response > mismatch repair (MMR) > MSH2-x mismatch repair heterodimer components (4); DNA damage response > mismatch repair (MMR) > MLH1-PMS1 heterodimer (2)
